5-phospho-alpha-D-ribose 1-diphosphate biosynthesis in Spiroplasma turonicum

Class: Metabolic intermediate biosynthesis. Proteins placed by automatic annotation (unreviewed entries).

Sub-pathway: 5-phospho-alpha-D-ribose 1-diphosphate from D-ribose 5-phosphate (route I)
Step 1 of 1: ribose-phosphate diphosphokinase (EC 2.7.6.1). Genes: prs (STURON_001069, A0A0K1P7Q2)
  D-ribose 5-phosphate + ATP = 5-phospho-alpha-D-ribose 1-diphosphate + AMP + H(+) [RHEA:15609]
